Pathway: Pertussis - Neisseria wadsworthii
KEGG pathway nwd05133
Organism: Neisseria wadsworthii (Prokaryotes > Bacteria > Betaproteobacteria > Neisseria)
Derived from the reference map by orthology, which does not show that the pathway is active here.
Class: Human Diseases > Infectious disease: bacterial

[Genes]
* H3L96_04735: fimbrial biogenesis outer membrane usher protein [K07347]
* H3L96_01255: TolC family outer membrane protein [K12340]
* H3L96_10190: TolC family protein [K12340]
